Oxidative phosphorylation - Rhodobacter xanthinilyticus
KEGG pathway rhp00190
Organism: Rhodobacter xanthinilyticus (Prokaryotes > Bacteria > Alphaproteobacteria > Rhodobacter)
Derived from the reference map by orthology, which does not show that the pathway is active here.
Class: Metabolism > Energy metabolism

## Reactions
* Ubiquinone + NADH + H+ => Ubiquinol + NAD+. Ubiquinone + NADH + H+ + 4 H+ <=> Ubiquinol + NAD+ + 4 H+ (R11945, EC 7.1.1.2). Catalysed by NADH-quinone oxidoreductase subunit A: LPB142_10920; NADH-quinone oxidoreductase subunit B: LPB142_10915; NADH-quinone oxidoreductase subunit C: LPB142_10910.

## Compounds on the reference map, across all species
H2O; ATP; NAD+; NADH; Oxygen; ADP; Orthophosphate; Diphosphate; Succinate; H+; Fumarate; Triphosphate

## Modules complete in this genome
* Cytochrome c oxidase, cbb3-type (M00156)
* Cytochrome bd ubiquinol oxidase (M00153)
* NADH:quinone oxidoreductase, prokaryotes (M00144)
* Succinate dehydrogenase, prokaryotes (M00149)
* Cytochrome bc1 complex respiratory unit (M00151)
* F-type ATPase, prokaryotes and chloroplasts (M00157)
